Folate biosynthesis in Candidate division WOR-3 bacterium

Genome GCA_020341755.1 (Other_Bacteria); 4 of 9 orthologous groups present.

- PhoA, Alkaline phosphatase (COG1785; EC 3.1.3.1): JSW02_09905 (UCC11647.1, 570 aa)
- FolK, 7,8-dihydro-6-hydroxymethylpterin-pyrophosphokinase (COG0801; EC 2.7.6.3): JSW02_00315 (UCC12012.1, 160 aa)
- FolP, Dihydropteroate synthase (COG0294; EC 2.5.1.15): JSW02_10055 (UCC11677.1, 388 aa)
- FolC, Folylpolyglutamate synthase/Dihydrofolate synthase (COG0285; EC 6.3.2.12;EC 6.3.2.17): JSW02_09225 (UCC11520.1, 393 aa), JSW02_09485 (UCC11569.1, 422 aa)
Not found in this genome: FolE (COG0302), FolE2 (COG1469), NIF3 (COG0327), FolB (COG1539), FolA (COG0262)
